Purine nucleoside salvage in Leeuwenhoekiella polynyae

Class: Purine metabolism. Proteins placed by automatic annotation (unreviewed entries).

Other members. Genes: DSM02_3052 (A0A4V1KQ17)
